L-arginine biosynthesis in Chryseobacterium polytrichastri

Class: Amino-acid biosynthesis. Proteins placed by automatic annotation (unreviewed entries).

Sub-pathway: N(2)-acetyl-L-ornithine from L-glutamate
Step 2 of 4: acetylglutamate kinase (EC 2.7.2.8). Genes: argB (SAMN05444267_1002198, A0A1M6R764)
  N-acetyl-L-glutamate + ATP = N-acetyl-L-glutamyl 5-phosphate + ADP [RHEA:14629]
Step 3 of 4: N-acetyl-gamma-glutamyl-phosphate reductase (EC 1.2.1.38). Genes: argC (SAMN05444267_1002195, A0A1M6R727)
  N-acetyl-L-glutamate 5-semialdehyde + phosphate + NADP(+) = N-acetyl-L-glutamyl 5-phosphate + NADPH + H(+) [RHEA:21588]

Sub-pathway: carbamoyl phosphate from bicarbonate
Step 1 of 1: carbamoyl-phosphate synthase (glutamine-hydrolyzing) (EC 6.3.5.5). Genes: carA (SAMN05444267_1002203, A0A1M6R7M8)
  hydrogencarbonate + L-glutamine + 2 ATP + H2O = carbamoyl phosphate + L-glutamate + 2 ADP + phosphate + 2 H(+) [RHEA:18633]
  L-glutamine + H2O = L-glutamate + NH4(+) [RHEA:15889]
Step 1 of 1: carbamoyl-phosphate synthase (glutamine-hydrolyzing) (EC 6.3.5.5); carbamoyl-phosphate synthase (ammonia) (EC 6.3.4.16). Genes: carB (SAMN05444267_1002205, A0A1M6R819)
  hydrogencarbonate + L-glutamine + 2 ATP + H2O = carbamoyl phosphate + L-glutamate + 2 ADP + phosphate + 2 H(+) [RHEA:18633]
  hydrogencarbonate + NH4(+) + 2 ATP = carbamoyl phosphate + 2 ADP + phosphate + 2 H(+) [RHEA:18029]

Sub-pathway: L-arginine from L-ornithine and carbamoyl phosphate
Step 3 of 3: argininosuccinate lyase (EC 4.3.2.1). Genes: argH (SAMN05444267_1002200, A0A1M6R7R6)
  2-(N(omega)-L-arginino)succinate = fumarate + L-arginine [RHEA:24020]

Not placed at a step:
Member: N-succinylornithine carbamoyltransferase (EC 2.1.3.11). Genes: argF' (SAMN05444267_1002197, A0A1M6R711)
  N(2)-succinyl-L-ornithine + carbamoyl phosphate = N(2)-succinyl-L-citrulline + phosphate + H(+) [RHEA:25884]
Other members. Genes: SAMN05444267_1002193 (A0A1M6R6P3)
